Oxidative phosphorylation in Hyalella azteca

Class: Energy metabolism. Proteins placed by automatic annotation (unreviewed entries).

Member: cytochrome-c oxidase (EC 7.1.1.9). Genes: COI (D7P7U9), CO1 (G9JN87)
  4 Fe(II)-[cytochrome c] + O2 + 8 H(+)(in) = 4 Fe(III)-[cytochrome c] + 2 H2O + 4 H(+)(out) [RHEA:11436]
Other members. Genes: LOC108669701 (A0A8B7NG50), LOC108670857 (A0A8B7NKM5)
